Arginine and proline metabolism in Saccharomonospora cyanea NA 134
Subsystem of EMBL GEMs Saccharomonospora cyanea NA 134, a genome-scale metabolic model of Saccharomonospora cyanea NA 134. It holds 36 reactions and 37 genes.
The model file names no subsystems; reactions are grouped by the subsystem or pathway that their identifiers have in BiGG, VMH, KEGG or MetaCyc, so a group may be only a fragment of its pathway.

- N2-Acetyl-L-ornithine + H2O → Acetate + Ornithine in the cytosol. Acetylornithine deacetylase (EC 3.5.1.16), encoded by WP_005456405.1.
- Carbamoyl phosphate + Ornithine ⇌ L-Citrulline + H+ + Phosphate in the cytosol. Ornithine carbamoyltransferase (EC 2.1.3.3), encoded by WP_005455410.1 or WP_005457884.1.
- L-Aspartate + ATP + L-Citrulline → AMP + N(omega)-(L-Arginino)succinate + H+ + Diphosphate in the cytosol. Argininosuccinate synthase (EC 6.3.4.5), encoded by WP_005457881.1.
- N(omega)-(L-Arginino)succinate ⇌ L-Arginine + Fumarate in the cytosol. Argininosuccinate lyase (EC 4.3.2.1), encoded by WP_005456097.1 or WP_005457877.1.
- Ornithine → Ammonium + L-Proline in the cytosol. Ornithine cyclodeaminase (EC 4.3.1.12), encoded by WP_005455403.1.
- FAD + L-Proline → 1-Pyrroline-5-carboxylate + FADH2 + H+ in the cytosol. Proline dehydrogenase (EC 1.5.99.8), encoded by WP_005453028.1 or WP_005459193.1.
- 1-Pyrroline-5-carboxylate + 2 H2O + NAD+ → L-Glutamate + H+ + NADH in the cytosol. 1-pyrroline-5-carboxylate dehydrogenase (EC 1.5.1.12), encoded by WP_005458937.1 or WP_005459193.1.
- Acetyl-CoA + L-Glutamate → N-Acetyl-L-glutamate + CoA + H+ in the cytosol. N-acetylglutamate synthase (EC 2.3.1.1), encoded by WP_005453359.1 or WP_005457812.1 or WP_005457889.1.
- N-Acetyl-L-glutamate + ATP → N-Acetyl-L-glutamyl 5-phosphate + ADP in the cytosol. Acetylglutamate kinase (EC 2.7.2.8), encoded by WP_005457887.1.
- N-Acetyl-L-glutamate 5-semialdehyde + NADP+ + Phosphate ⇌ N-Acetyl-L-glutamyl 5-phosphate + H+ + NADPH in the cytosol. N-acetyl-g-glutamyl-phosphate reductase (EC 1.2.1.38), encoded by WP_005457891.1.
- N2-Acetyl-L-ornithine + 2-Oxoglutarate ⇌ N-Acetyl-L-glutamate 5-semialdehyde + L-Glutamate in the cytosol. Acetylornithine transaminase (EC 2.6.1.11), encoded by WP_005457886.1.
- N-Acetyl-L-glutamate 5-semialdehyde + H2O → Acetate + L-Glutamate 5-semialdehyde in the cytosol. N-acetylornithine deacetylase, encoded by WP_005456405.1.
- L-Glutamate 5-semialdehyde → 1-Pyrroline-5-carboxylate + H+ + H2O in the cytosol. L-glutamate 5-semialdehyde dehydratase (spontaneous), spontaneous (no gene).
- 1-Pyrroline-5-carboxylate + 2 H+ + NADPH → NADP+ + L-Proline in the cytosol. Pyrroline-5-carboxylate reductase (EC 1.5.1.2), encoded by WP_005453030.1.
- 1-Pyrroline-5-carboxylate + 2 H+ + NADH → NAD+ + L-Proline in the cytosol. Pyrroline-5-carboxylate reductase(nadh) (EC 1.5.99.8), encoded by WP_005453030.1.
- ATP + L-Glutamate → ADP + L-Glutamate 5-phosphate in the cytosol. Glutamate 5-kinase (EC 2.7.2.11), encoded by WP_005454950.1.
- L-Glutamate 5-phosphate + H+ + NADPH → L-Glutamate 5-semialdehyde + NADP+ + Phosphate in the cytosol. Glutamate-5-semialdehyde dehydrogenase (EC 1.2.1.41), encoded by WP_005458560.1.
- L-Glutamate 5-phosphate + H+ + NADH → L-Glutamate 5-semialdehyde + NAD+ + Phosphate in the cytosol. Glutamate 5 semialdehyde dehydrogenase (EC 1.2.1.41), encoded by WP_005458560.1.
- H+ + Ornithine → CO2 + Putrescine in the cytosol. Ornithine Decarboxylase (EC 4.1.1.17), encoded by WP_043536559.1.
- 2-Oxoglutarate + Putrescine → 4-Aminobutanal + L-Glutamate in the cytosol. Putrescine Transaminase (EC 2.6.1.82), encoded by WP_005458846.1.
- 4-Aminobutanal + H2O + NAD+ → 4-Aminobutanoate + 2 H+ + NADH in the cytosol. Aminobutyraldehyde dehydrogenase (EC 1.2.1.3), encoded by WP_005453549.1.
- 4-Aminobutanoate + 2-Oxoglutarate → L-Glutamate + Succinic semialdehyde in the cytosol. 4-aminobutyrate transaminase (EC 2.6.1.19), encoded by WP_005458846.1 or WP_005459195.1.
- H2O + NAD+ + Succinic semialdehyde → 2 H+ + NADH + Succinate in the cytosol. Succinate-semialdehyde dehydrogenase (NAD) (EC 1.2.1.24), encoded by WP_005455886.1 or WP_005456687.1 or WP_005458845.1 or WP_005460341.1.
- H2O + NADP+ + Succinic semialdehyde → 2 H+ + NADPH + Succinate in the cytosol. Succinate-semialdehyde dehydrogenase (NADP) (EC 1.2.1.79), encoded by WP_005455886.1 or WP_005457710.1 or WP_005458845.1 or WP_005460341.1.
- S-Adenosylmethioninamine + Putrescine → 5-Methylthioadenosine + H+ + Spermidine in the cytosol. Spermidine synthase (EC 2.5.1.16), encoded by WP_005457689.1.
- 5-Methylthioadenosine + Phosphate → Adenine + 5-Methylthio-5-deoxy-D-ribose 1-phosphate in the cytosol. 5  methylthioadenosine phosphorylase (EC 2.4.2.28), no gene assigned.
- 5-Methylthio-5-deoxy-D-ribose 1-phosphate ⇌ 5-Methylthio-5-deoxy-D-ribulose 1-phosphate in the cytosol. 5-methylthioribose-1-phosphate isomerase (EC 5.3.1.23), encoded by WP_005454163.1.
- 5-Methylthio-5-deoxy-D-ribulose 1-phosphate → H2O + 2,3-diketo-5-methylthio-1-phosphopentane in the cytosol. 5-Methylthio-5-deoxy-D-ribulose 1-phosphate dehydratase (EC 4.2.1.109), no gene assigned.
- 3 H2O + 2,3-diketo-5-methylthio-1-phosphopentane → Formate + 6 H+ + Phosphate + 2-keto-4-methylthiobutyrate in the cytosol. 2 3 diketo 5 methylthio 1 phosphopentane degradation reaction, no gene assigned.
- ATP + Reduced glutathione + Spermidine → ADP + Glutathionylspermidine + H+ + Phosphate in the cytosol. Glutathionylspermidine synthetase (EC 6.3.1.8, 6.3.1.9), encoded by WP_005452676.1.
- Glutathionylspermidine + H2O → Reduced glutathione + Spermidine in the cytosol. Glutathionylspermidine amidase (EC 3.5.1.-, 3.5.1.78), encoded by WP_005452676.1.
- 2-Oxoglutarate + Ornithine → L-Glutamate + L-Glutamate 5-semialdehyde in the cytosol. Ornithine transaminase (EC 2.6.1.13), encoded by WP_005457568.1.
- S-Adenosyl-L-methionine + H+ → S-Adenosylmethioninamine + CO2 in the cytosol. Adenosylmethionine decarboxylase (EC 4.1.1.50), encoded by WP_005457688.1.
- Agmatine + H2O → Putrescine + Urea in the cytosol. Agmatinase (EC 3.5.3.11), encoded by WP_043537084.1.
- H2O + L-Prolinylglycine → Glycine + L-Proline in the cytosol. Aminopeptidase (pro-gly), encoded by WP_005454516.1.
- 2 ATP + L-Glutamine + H2O + Bicarbonate → 2 ADP + Carbamoyl phosphate + L-Glutamate + 2 H+ + Phosphate in the cytosol. Carbamoyl-phosphate synthase (glutamine-hydrolysing) (EC 6.3.5.5), encoded by WP_005455661.1 or WP_005455663.1.